Phosphatidylethanolamine biosynthesis in Mionectes macconnelli

Class: Phospholipid metabolism. Proteins placed by automatic annotation (unreviewed entries).

Other members. Genes: Pisd (MIOMAC_R08314, A0A7K5K3L2), Pcyt2 (MIOMAC_R03797, A0A7K5KHU6)
